Oxidative phosphorylation in Vibrio genomosp. F6 str. FF-238

Class: Energy metabolism. Proteins placed by automatic annotation (unreviewed entries).

Member: cytochrome-c oxidase (EC 7.1.1.9). Genes: A130_09335 (A0A1E5CLC3), A130_11995 (A0A1E5D6I7)
  4 Fe(II)-[cytochrome c] + O2 + 8 H(+)(in) = 4 Fe(III)-[cytochrome c] + 2 H2O + 4 H(+)(out) [RHEA:11436]
Other members. Genes: A130_09350 (A0A1E5CLA2)
